A KEGG organism pathway
Organism: Tenacibaculum retecalamus (Prokaryotes > Bacteria > Bacteroidota > Tenacibaculum)
The steps and any description are KEGG's general ones. This genome's genes are matched to them by orthology.
Only part of this genome's gene assignments is listed here.

## Reaction sequence 1
1. Nitrate <=> Nitrite. Nitrite + Acceptor + H2O <=> Nitrate + Reduced acceptor (R00798, EC 1.7.99.-). Catalysed by nitrate reductase (cytochrome): PG912_06215.
2. Nitrite => Ammonia. Ammonia + 2 H2O + 6 Oxidized ferredoxin <=> Nitrite + 6 Reduced ferredoxin + 6 H+ (R00790, EC 1.7.7.1). Catalysed by ferredoxin-nitrite reductase: PG912_05505.

## Further reactions
- Nitrite => Nitric oxide. Nitric oxide + H2O + Ferricytochrome c <=> Nitrite + Ferrocytochrome c + H+ (R00783, EC 1.7.2.1). Catalysed by nitrite reductase (NO-forming): nirK (PG912_06240).
- Nitrite => Nitric oxide. Nitric oxide + H2O + Oxidized azurin <=> Nitrite + Reduced azurin + H+ (R00785, EC 1.7.2.1). Catalysed by nitrite reductase (NO-forming): nirK.
- Nitric oxide => Nitrous oxide. 2 Nitric oxide + 2 Ferrocytochrome c + 2 H+ <=> Nitrous oxide + 2 Ferricytochrome c + H2O (R00294, EC 1.7.2.5). Catalysed by nitric oxide reductase subunit B: PG912_11990.
- Nitrate => Nitrite. 2 Ferrocytochrome + Nitrate <=> 2 Ferricytochrome + Nitrite + H2O (R03071, EC 1.9.6.1). Catalysed by nitrate reductase (cytochrome): PG912_06215.
- Ammonia => L-Glutamine. ATP + L-Glutamate + Ammonia <=> ADP + Orthophosphate + L-Glutamine (R00253, EC 6.3.1.2). Catalysed by glutamine synthetase: PG912_03455, PG912_03460.
- L-Glutamate <=> Ammonia. L-Glutamate + NADP+ + H2O <=> 2-Oxoglutarate + Ammonia + NADPH + H+ (R00248, EC 1.4.1.13, 1.4.1.4). Catalysed by glutamate dehydrogenase (NADP+): gdhA (PG912_00860); glutamate synthase (NADPH) small chain: PG912_05600.
- L-Glutamine => L-Glutamate. 2 L-Glutamate + NADP+ <=> L-Glutamine + 2-Oxoglutarate + NADPH + H+ (R00114, EC 1.4.1.13). Catalysed by glutamate synthase (NADPH) small chain: PG912_05600.
- CO2 => HCO3-. HCO3- + H+ <=> CO2 + H2O (R10092, EC 4.2.1.1). Catalysed by carbonic anhydrase: PG912_01200.

This pathway is Nitrogen metabolism - Tenacibaculum retecalamus.
KEGG pathway trt00910
Class: Metabolism > Energy metabolism

The biological process of the nitrogen cycle is a complex interplay among different microorganisms catalyzing different reactions, where nitrogen is found in various oxidation states ranging from +5 in nitrate to -3 in ammonia. The core nitrogen cycle involves four reduction pathways and two oxidation pathways. Nitrogen fixation is the process of reducing atmospheric molecular nitrogen to ammonia, a biologically useful reduced form incorporated into amino acids and other vital compounds. The ability of fixing atmospheric nitrogen by the nitrogenase enzyme complex is present in restricted prokaryotes (diazotrophs). The other reduction pathways are assimilatory nitrate reduction and dissimilatory nitrate reduction both for conversion to ammonia, and denitrification. Denitrification is a respiration in which nitrate or nitrite is reduced as a terminal electron acceptor under low oxygen or anoxic conditions, producing gaseous nitrogen compounds (N2, NO and N2O) to the atmosphere. The two oxidation pathways are nitrification and anaerobic ammonium oxidation (anammox). Nitrification is the oxidation of ammonia (NH3) with oxygen into nitrite followed by the oxidation of nitrite into nitrate. The first step is performed by ammonia-oxidizing microorganisms (e.g., Nitrosomonas and Nitrosococcus) and the second step by nitrite-oxidizing microorganisms (e.g., Nitrobacter). Anammox is a biochemical process of oxidizing ammonium (NH4+) into dinitrogen gas (N2) using nitrite as an electron acceptor. It occurs in the anammoxosome, a membrane bound compartment inside the cytoplasm, of anammox bacteria (e.g., Planctomycetes).
